Pathway: beta-Alanine metabolism - Burkholderia sola
KEGG pathway bsoa00410
Organism: Burkholderia sola (Prokaryotes > Bacteria > Betaproteobacteria > Burkholderia)
Genes are placed on KEGG's reference pathway by orthology. The organism may not use every step.
Only part of this genome's gene assignments is listed here.
Class: Metabolism > Metabolism of other amino acids

## Reactions
beta-Alanine => Pantothenate. ATP + (R)-Pantoate + beta-Alanine <=> AMP + Diphosphate + Pantothenate (R02473, EC 6.3.2.1). Catalysed by pantoate--beta-alanine ligase: panC (ACVQKU_12855).
L-Aspartate => beta-Alanine. L-Aspartate <=> beta-Alanine + CO2 (R00489, EC 4.1.1.11). Catalysed by aspartate 1-decarboxylase: panD (ACVQKU_12860).
5,6-Dihydrouracil <=> Uracil. 5,6-Dihydrouracil + NAD+ <=> Uracil + NADH + H+ (R00977, EC 1.3.1.1). Catalysed by dihydropyrimidine dehydrogenase (NAD+) subunit PreA: preA (ACVQKU_34490).
